Novobiocin biosynthesis - Cyanobacterium endosymbiont of Rhopalodia gibberula
KEGG pathway cer00401
Organism: Cyanobacterium endosymbiont of Rhopalodia gibberula (Prokaryotes > Bacteria > Cyanobacteriota > unclassified Cyanobacteria)
Projected from a reference pathway through KEGG orthologs, so not all of it need apply to this organism.
Class: Metabolism > Biosynthesis of other secondary metabolites

Reactions
* L-Tyrosine <=> 3-(4-Hydroxyphenyl)pyruvate. L-Tyrosine + 2-Oxoglutarate <=> 3-(4-Hydroxyphenyl)pyruvate + L-Glutamate (R00734, EC 2.6.1.1, 2.6.1.9). Catalysed by aspartate aminotransferase: aspC (RGRSB_0727); histidinol-phosphate aminotransferase: hisC (RGRSB_0454).
